L-histidine biosynthesis in Streptomyces roseirectus

Class: Amino-acid biosynthesis. Proteins placed by automatic annotation (unreviewed entries).

Sub-pathway: L-histidine from 5-phospho-alpha-D-ribose 1-diphosphate
Step 1 of 9: ATP phosphoribosyltransferase (EC 2.4.2.17). Genes: hisG (IAG44_33360, A0A7H0IM56)
  1-(5-phospho-beta-D-ribosyl)-ATP + diphosphate = 5-phospho-alpha-D-ribose 1-diphosphate + ATP [RHEA:18473]
Step 2 of 9: phosphoribosyl-ATP diphosphatase (EC 3.6.1.31). Genes: hisE (IAG44_33355, A0A7H0IM55)
  1-(5-phospho-beta-D-ribosyl)-ATP + H2O = 1-(5-phospho-beta-D-ribosyl)-5'-AMP + diphosphate + H(+) [RHEA:22828]
Step 3 of 9: phosphoribosyl-AMP cyclohydrolase (EC 3.5.4.19); phosphoribosyl-ATP diphosphatase (EC 3.6.1.31). Genes: hisI (IAG44_29985, A0A7H0IKE0)
  1-(5-phospho-beta-D-ribosyl)-5'-AMP + H2O = 1-(5-phospho-beta-D-ribosyl)-5-[(5-phospho-beta-D-ribosylamino)methylideneamino]imidazole-4-carboxamide [RHEA:20049]
  1-(5-phospho-beta-D-ribosyl)-ATP + H2O = 1-(5-phospho-beta-D-ribosyl)-5'-AMP + diphosphate + H(+) [RHEA:22828]
Step 4 of 9: 1-(5-phosphoribosyl)-5-[(5-phosphoribosylamino)methylideneamino]imidazole-4-carboxamide isomerase (EC 5.3.1.16); phosphoribosylanthranilate isomerase (EC 5.3.1.24). Genes: priA (IAG44_29955, A0A7H0IKD4)
  1-(5-phospho-beta-D-ribosyl)-5-[(5-phospho-beta-D-ribosylamino)methylideneamino]imidazole-4-carboxamide = 5-[(5-phospho-1-deoxy-D-ribulos-1-ylimino)methylamino]-1-(5-phospho-beta-D-ribosyl)imidazole-4-carboxamide [RHEA:15469]
  N-(5-phospho-beta-D-ribosyl)anthranilate = 1-(2-carboxyphenylamino)-1-deoxy-D-ribulose 5-phosphate [RHEA:21540]
Step 5 of 9: imidazole glycerol-phosphate synthase (EC 4.3.2.10). Genes: hisF (IAG44_29965, A0A7H0IKD6)
  5-[(5-phospho-1-deoxy-D-ribulos-1-ylimino)methylamino]-1-(5-phospho-beta-D-ribosyl)imidazole-4-carboxamide + L-glutamine = D-erythro-1-(imidazol-4-yl)glycerol 3-phosphate + 5-amino-1-(5-phospho-beta-D-ribosyl)imidazole-4-carboxamide + L-glutamate + H(+) [RHEA:24793]
Step 5 of 9: imidazole glycerol-phosphate synthase (EC 4.3.2.10); glutaminase (EC 3.5.1.2). Genes: hisH (IAG44_29950, A0A7H0IKD3)
  5-[(5-phospho-1-deoxy-D-ribulos-1-ylimino)methylamino]-1-(5-phospho-beta-D-ribosyl)imidazole-4-carboxamide + L-glutamine = D-erythro-1-(imidazol-4-yl)glycerol 3-phosphate + 5-amino-1-(5-phospho-beta-D-ribosyl)imidazole-4-carboxamide + L-glutamate + H(+) [RHEA:24793]
  L-glutamine + H2O = L-glutamate + NH4(+) [RHEA:15889]
Step 6 of 9: imidazoleglycerol-phosphate dehydratase (EC 4.2.1.19). Genes: hisB (IAG44_29940, A0A7H0IKD1)
  D-erythro-1-(imidazol-4-yl)glycerol 3-phosphate = 3-(imidazol-4-yl)-2-oxopropyl phosphate + H2O [RHEA:11040]
Step 7 of 9: histidinol-phosphate transaminase (EC 2.6.1.9). Genes: hisC (IAG44_29935, A0A7H0IKD0)
  L-histidinol phosphate + 2-oxoglutarate = 3-(imidazol-4-yl)-2-oxopropyl phosphate + L-glutamate [RHEA:23744]
Step 8 of 9: histidinol-phosphatase (EC 3.1.3.15). Genes: hisN (IAG44_13265, A0A7H0IC04)
  L-histidinol phosphate + H2O = L-histidinol + phosphate [RHEA:14465]
Step 9 of 9: histidinol dehydrogenase (EC 1.1.1.23). Genes: hisD (IAG44_29930, A0A7H0IKC9)
  L-histidinol + 2 NAD(+) + H2O = L-histidine + 2 NADH + 3 H(+) [RHEA:20641]
